Propanoate degradation in Moritella yayanosii

Class: Organic acid metabolism. Proteins placed by automatic annotation (unreviewed entries).

Member: aconitate hydratase (EC 4.2.1.3); 2-methylisocitrate dehydratase (EC 4.2.1.99). Genes: acnB (MORIYA_3330, A0A330M003)
  citrate = D-threo-isocitrate [RHEA:10336]
  (2S,3R)-3-hydroxybutane-1,2,3-tricarboxylate = 2-methyl-cis-aconitate + H2O [RHEA:17941]
Member: methylisocitrate lyase (EC 4.1.3.30). Genes: prpB (MORIYA_0358, A0A330LKV7)
  (2S,3R)-3-hydroxybutane-1,2,3-tricarboxylate = pyruvate + succinate [RHEA:16809]
